Pathway: Amino sugar and nucleotide sugar metabolism - Kalymmatonema gypsitolerans
KEGG pathway scys00520
Organism: Kalymmatonema gypsitolerans (Prokaryotes > Bacteria > Cyanobacteriota > Kalymmatonema)
Projected from a reference pathway through KEGG orthologs, so not all of it need apply to this organism.
Class: Metabolism > Glycan biosynthesis and metabolism

UDP-MurNAc biosynthesis, Fru-6P => UDP-MurNAc (module M00995, complete in this genome):
(1) D-Fructose 6-phosphate => D-Glucosamine 6-phosphate. L-Glutamine + D-Fructose 6-phosphate <=> L-Glutamate + D-Glucosamine 6-phosphate (R00768, EC 2.6.1.16). Catalysed by glutamine---fructose-6-phosphate transaminase (isomerizing): NIES4073_52960.
(2) D-Glucosamine 6-phosphate <=> alpha-D-Glucosamine 1-phosphate. alpha-D-Glucosamine 1-phosphate <=> D-Glucosamine 6-phosphate (R02060, EC 5.4.2.10). Catalysed by phosphoglucosamine mutase: NIES4073_60970.
(3) alpha-D-Glucosamine 1-phosphate => N-Acetyl-alpha-D-glucosamine 1-phosphate. Acetyl-CoA + alpha-D-Glucosamine 1-phosphate <=> CoA + N-Acetyl-alpha-D-glucosamine 1-phosphate (R05332, EC 2.3.1.157). Catalysed by bifunctional UDP-N-acetylglucosamine pyrophosphorylase / glucosamine-1-phosphate N-acetyltransferase: NIES4073_82700.
(4) N-Acetyl-alpha-D-glucosamine 1-phosphate => UDP-N-acetyl-alpha-D-glucosamine. UTP + N-Acetyl-alpha-D-glucosamine 1-phosphate <=> Diphosphate + UDP-N-acetyl-alpha-D-glucosamine (R00416, EC 2.7.7.23). Catalysed by bifunctional UDP-N-acetylglucosamine pyrophosphorylase / glucosamine-1-phosphate N-acetyltransferase: NIES4073_82700.
(5) UDP-N-acetyl-alpha-D-glucosamine => UDP-N-acetyl-3-(1-carboxyvinyl)-D-glucosamine. Phosphoenolpyruvate + UDP-N-acetyl-alpha-D-glucosamine <=> UDP-N-acetyl-3-(1-carboxyvinyl)-D-glucosamine + Orthophosphate (R00660, EC 2.5.1.7). Catalysed by UDP-N-acetylglucosamine 1-carboxyvinyltransferase: NIES4073_34850.
(6) UDP-N-acetyl-3-(1-carboxyvinyl)-D-glucosamine => UDP-N-acetylmuramate. UDP-N-acetylmuramate + NAD+ <=> UDP-N-acetyl-3-(1-carboxyvinyl)-D-glucosamine + NADH + H+ (R03191, EC 1.3.1.98). Catalysed by UDP-N-acetylmuramate dehydrogenase: NIES4073_74160. Alternatively: UDP-N-acetylmuramate + NADP+ <=> UDP-N-acetyl-3-(1-carboxyvinyl)-D-glucosamine + NADPH + H+ (R03192, EC 1.3.1.98). Catalysed by UDP-N-acetylmuramate dehydrogenase: NIES4073_74160.

UDP-Glc biosynthesis, Glc => UDP-Glc (module M00549, complete in this genome):
(1) alpha-D-Glucose => alpha-D-Glucose 6-phosphate. ATP + alpha-D-Glucose <=> ADP + alpha-D-Glucose 6-phosphate (R01786, EC 2.7.1.2). Catalysed by glucokinase: NIES4073_04870; glucokinase: NIES4073_43650, NIES4073_81870. Alternatively: Polyphosphate + alpha-D-Glucose <=> Polyphosphate + alpha-D-Glucose 6-phosphate (R02189, EC 2.7.1.63). Catalysed by polyphosphate glucokinase: NIES4073_39060.
(2) alpha-D-Glucose 6-phosphate <=> D-Glucose 1-phosphate. D-Glucose 1-phosphate <=> alpha-D-Glucose 6-phosphate (R00959, EC 5.4.2.2). Catalysed by phosphoglucomutase: NIES4073_64730.
(3) D-Glucose 1-phosphate <=> UDP-glucose. UTP + D-Glucose 1-phosphate <=> Diphosphate + UDP-glucose (R00289, EC 2.7.7.9). Catalysed by UTP--glucose-1-phosphate uridylyltransferase: NIES4073_42770.

GDP-D-Rha4N biosynthesis, Fru-6P => GDP-D-Rha4N (module M01006, complete in this genome):
(1) D-Fructose 6-phosphate <=> D-Mannose 6-phosphate. D-Mannose 6-phosphate <=> D-Fructose 6-phosphate (R00772, EC 5.3.1.8). Catalysed by mannose-6-phosphate isomerase: NIES4073_06900, NIES4073_06910, NIES4073_72200.
(2) D-Mannose 6-phosphate <=> D-Mannose 1-phosphate (R01818, EC 5.4.2.8). Catalysed by mannose-1-phosphate guanylyltransferase / phosphomannomutase: NIES4073_55900.
(3) D-Mannose 1-phosphate <=> GDP-mannose. GTP + D-Mannose 1-phosphate <=> Diphosphate + GDP-mannose (R00885, EC 2.7.7.13). Catalysed by mannose-1-phosphate guanylyltransferase: NIES4073_60010; mannose-1-phosphate guanylyltransferase: NIES4073_53790; mannose-1-phosphate guanylyltransferase / phosphomannomutase: NIES4073_55900.
(4) GDP-mannose => GDP-4-dehydro-6-deoxy-D-mannose. GDP-mannose <=> GDP-4-dehydro-6-deoxy-D-mannose + H2O (R00888, EC 4.2.1.47). Catalysed by GDPmannose 4,6-dehydratase: NIES4073_61290.
(5) GDP-4-dehydro-6-deoxy-D-mannose => GDP-4-amino-4,6-dideoxy-alpha-D-mannose. GDP-4-amino-4,6-dideoxy-alpha-D-mannose + 2-Oxoglutarate <=> GDP-4-dehydro-6-deoxy-D-mannose + L-Glutamate (R10460, EC 2.6.1.102). Catalysed by perosamine synthetase: NIES4073_34690, NIES4073_47040.

UDP-Gal biosynthesis, Gal => UDP-Gal (module M00554, complete in this genome):
(1) alpha-D-Galactose => alpha-D-Galactose 1-phosphate. ATP + alpha-D-Galactose <=> ADP + alpha-D-Galactose 1-phosphate (R01092, EC 2.7.1.6). Catalysed by galactokinase: NIES4073_38140, NIES4073_42780.
(2) alpha-D-Galactose 1-phosphate <=> UDP-alpha-D-galactose. UDP-glucose + alpha-D-Galactose 1-phosphate <=> D-Glucose 1-phosphate + UDP-alpha-D-galactose (R00955, EC 2.7.7.12). Catalysed by UDPglucose--hexose-1-phosphate uridylyltransferase: NIES4073_38500.

UDP-GlcA/GalA biosynthesis, UDP-Glc => UDP-GlcA => UDP-GalA (module M00999, complete in this genome):
(1) UDP-glucose => UDP-glucuronate. UDP-glucose + H2O + 2 NAD+ <=> UDP-glucuronate + 2 NADH + 2 H+ (R00286, EC 1.1.1.22). Catalysed by UDPglucose 6-dehydrogenase: NIES4073_70480.
(2) UDP-glucuronate <=> UDP-D-galacturonate (R01385, EC 5.1.3.6). Catalysed by UDP-glucuronate 4-epimerase: NIES4073_30880, NIES4073_40380.

UDP-Galf biosynthesis, UDP-Glc => UDP-Galf (module M01004, complete in this genome):
(1) UDP-glucose <=> UDP-alpha-D-galactose (R00291, EC 5.1.3.2). Catalysed by UDP-glucose 4-epimerase: NIES4073_38100, NIES4073_45530, NIES4073_50220, NIES4073_59640.
(2) UDP-alpha-D-galactose <=> UDP-alpha-D-galactofuranose (R00505, EC 5.4.99.9). Catalysed by UDP-galactopyranose mutase: NIES4073_33420, NIES4073_34640, NIES4073_38080.

Further reactions:
* 1,6-Anhydro-N-acetyl-beta-muramate => N-Acetylmuramic acid 6-phosphate. ATP + 1,6-Anhydro-N-acetyl-beta-muramate + H2O <=> ADP + N-Acetylmuramic acid 6-phosphate (R12755, EC 2.7.1.170). Catalysed by anhydro-N-acetylmuramic acid kinase: NIES4073_09300.
* UDP-glucuronate => UDP-D-xylose. UDP-glucuronate <=> UDP-D-xylose + CO2 (R01384, EC 4.1.1.35). Catalysed by UDP-glucuronate decarboxylase: NIES4073_70470.
* D-Glucosamine 6-phosphate => D-Fructose 6-phosphate. D-Glucosamine 6-phosphate + H2O <=> D-Fructose 6-phosphate + Ammonia (R00765, EC 3.5.99.6). Catalysed by glucosamine-6-phosphate deaminase: NIES4073_11790.
* UDP-N-acetyl-alpha-D-glucosamine <=> UDP-N-acetyl-D-mannosamine (R00420, EC 5.1.3.14). Catalysed by UDP-N-acetylglucosamine 2-epimerase (non-hydrolysing): NIES4073_14390.
* N-Acetyl-D-glucosamine <=> N-Acetyl-D-mannosamine (R01207, EC 5.1.3.8). Catalysed by N-acylglucosamine 2-epimerase: NIES4073_15830.
* N-Acetyl-D-mannosamine 6-phosphate <=> N-Acetyl-D-glucosamine 6-phosphate. N-Acetyl-D-glucosamine 6-phosphate <=> N-Acetyl-D-mannosamine 6-phosphate (R02087, EC 5.1.3.9). Catalysed by N-acylglucosamine-6-phosphate 2-epimerase: NIES4073_61960.
* N-Acetyl-D-glucosamine 6-phosphate => D-Glucosamine 6-phosphate. N-Acetyl-D-glucosamine 6-phosphate + H2O <=> D-Glucosamine 6-phosphate + Acetate (R02059, EC 3.5.1.25). Catalysed by N-acetylglucosamine-6-phosphate deacetylase: NIES4073_83520.
* N-Acetylmuramic acid 6-phosphate <=> N-Acetyl-D-glucosamine 6-phosphate. (R)-Lactate + N-Acetyl-D-glucosamine 6-phosphate <=> N-Acetylmuramic acid 6-phosphate + H2O (R08555, EC 4.2.1.126). Catalysed by N-acetylmuramic acid 6-phosphate etherase: NIES4073_48320.
* alpha-D-Glucose 6-phosphate <=> beta-D-Fructose 6-phosphate (R02740, EC 5.3.1.9). Catalysed by glucose-6-phosphate isomerase: NIES4073_71600.
* alpha-D-Glucose 6-phosphate <=> D-Fructose 6-phosphate (R13199, EC 5.3.1.9). Catalysed by glucose-6-phosphate isomerase: NIES4073_71600.
* D-Glucose 1-phosphate <=> ADP-glucose. ATP + D-Glucose 1-phosphate <=> Diphosphate + ADP-glucose (R00948, EC 2.7.7.27). Catalysed by glucose-1-phosphate adenylyltransferase: NIES4073_55940.
* D-Glucose 1-phosphate <=> CDP-glucose. CTP + D-Glucose 1-phosphate <=> Diphosphate + CDP-glucose (R00956, EC 2.7.7.33). Catalysed by glucose-1-phosphate cytidylyltransferase: NIES4073_29050, NIES4073_49990.
* D-Glucose 1-phosphate => dTDP-glucose. dTTP + D-Glucose 1-phosphate <=> Diphosphate + dTDP-glucose (R02328, EC 2.7.7.24). Catalysed by glucose-1-phosphate thymidylyltransferase: rfbA_1 (NIES4073_33470), rfbA_2 (NIES4073_34790).
* UDP-glucose => UDP-6-sulfoquinovose. UDP-glucose + Sulfite <=> UDP-6-sulfoquinovose + H2O (R05775, EC 3.13.1.1). Catalysed by UDP-sulfoquinovose synthase: NIES4073_65160.
* UDP-L-arabinose <=> UDP-L-arabinofuranose (R09009, EC 5.4.99.9). Catalysed by UDP-galactopyranose mutase: NIES4073_33420, NIES4073_34640, NIES4073_38080.
* D-Fructose => D-Fructose 6-phosphate. ATP + D-Fructose <=> ADP + D-Fructose 6-phosphate (R00760, EC 2.7.1.4). Catalysed by fructokinase: NIES4073_82190.

Compounds on the reference map, across all species:
UDP-glucose; D-Glucose; UDP-N-acetyl-alpha-D-glucosamine; UDP-alpha-D-galactose; D-Fructose 6-phosphate; D-Fructose; GDP-mannose; D-Glucose 1-phosphate; N-Acetyl-D-glucosamine; D-Mannose; UDP-glucuronate; D-Xylose; UDP-D-xylose; D-Glucuronate; UDP-N-acetyl-D-galactosamine; D-Arabinose; L-Arabinose; alpha-D-Glucose; D-Mannose 6-phosphate; GDP-L-fucose; D-Glucosamine; D-Galacturonate; D-Glucosamine 6-phosphate; N-Acetyl-D-glucosamine 6-phosphate; GDP-glucose; alpha-D-Galactose 1-phosphate; Chitin; ADP-glucose; CDP-glucose; UDP-D-galacturonate; D-Mannose 1-phosphate; N-Acetyl-D-mannosamine; alpha-D-Glucose 6-phosphate; Pectin; Chitosan; dTDP-glucose; UDP-L-arabinose; GDP-D-mannuronate; alpha-D-Galactose; L-Fucose; UDP-N-acetylmuramate; N-Acetyl-D-galactosamine; UDP-N-acetyl-D-mannosamine; UDP-apiose; Chitobiose; D-Galactosamine; GDP-L-galactose; 1,4-beta-D-Xylan; Arabinan; N-Acetylmuramate; L-Fucose 1-phosphate; UDP-alpha-D-galactofuranose; alpha-D-Xylose 1-phosphate; beta-L-Arabinose 1-phosphate; 1-Phospho-alpha-D-galacturonate; N-Acetyl-D-mannosamine 6-phosphate; N-Acetyl-alpha-D-glucosamine 1-phosphate; UDP-N-acetyl-3-(1-carboxyvinyl)-D-glucosamine; D-Glucuronate 1-phosphate; D-Glucosaminide; alpha-D-Glucosamine 1-phosphate; N-Acetyl-D-galactosamine 6-phosphate; D-Galactosamine 6-phosphate; UDP-6-sulfoquinovose; GDP-L-gulose; alpha-D-Arabinopyranose 1-phosphate; N-Acetylmuramic acid 6-phosphate; GDP-D-arabinopyranose; N-Acetyl-alpha-D-galactosamine 1-phosphate; UDP-L-arabinofuranose; 1,6-Anhydro-N-acetyl-beta-muramate; N-Acetylmuramic acid alpha-1-phosphate; alpha-D-Galactosamine 1-phosphate

Modules complete in this genome:
* UDP-Glc biosynthesis, Glc => UDP-Glc (M00549)
* UDP-Gal biosynthesis, Gal => UDP-Gal (M00554)
* UDP-GlcNAc biosynthesis, prokaryotes, Fru-6P => UDP-GlcNAc (M00909)
* UDP-MurNAc biosynthesis, Fru-6P => UDP-MurNAc (M00995)
* UDP-GlcA/GalA biosynthesis, UDP-Glc => UDP-GlcA => UDP-GalA (M00999)
* GDP-D-Rha4N biosynthesis, Fru-6P => GDP-D-Rha4N (M01006)
* UDP-Galf biosynthesis, UDP-Glc => UDP-Galf (M01004)
* GDP-Man biosynthesis, Fru-6P => GDP-Man (M01000)

Related pathways:
* Glycolysis / Gluconeogenesis; Pentose and glucuronate interconversions; Fructose and mannose metabolism; Galactose metabolism; Ascorbate and aldarate metabolism; Starch and sucrose metabolism; Streptomycin biosynthesis; Polyketide sugar unit biosynthesis; Acarbose and validamycin biosynthesis; Lipopolysaccharide biosynthesis; Biosynthesis of various nucleotide sugars; Peptidoglycan biosynthesis
